Clusters of the STRING functional association network
Organism: Felis catus

LysM and putative peptidoglycan-binding domain-containing protein 1-4, and Protein of unknown function DUF1180: ST8SIA2, LYSMD2, LYSMD3, LYSMD4, FAM174B, CE3H16orf82
Mostly uncharacterized, incl. TRAM1-like protein, and HMG box A DNA-binding domain, conserved site: ZBTB47, SLC25A21, KIAA1755, PRDM11, EPB41L4A, ITM2C, ARHGAP1, HIVEP3, EML6, SKAP2, SLC6A7, RNF103, OR8K5, TRAM1, ANKRD50, ZBTB34, HMGB3, ENSFCAP00000028410, RWDD2A, RAB3C, ZNF500, ELAVL2, EML5, AGAP1, LOC101097591, PAX9, WBP2, FAM107B, MAP3K20, MMD, LAX1, AGAP3, ZBTB47-2, LOC105259618, LOC101089843, ENSFCAP00000052528, ZCCHC14, HILPDA, TRAM2, SLC35A5
Mostly uncharacterized, incl. HELP, and Signal regulatory protein family interactions: ZBTB47, KIAA1755, PRDM11, EPB41L4A, ITM2C, ARHGAP1, EML6, SKAP2, SLC6A7, RNF103, OR8K5, ANKRD50, RWDD2A, RAB3C, ZNF500, ELAVL2, EML5, AGAP1, LOC101097591, MAP3K20, ZBTB47-2, ENSFCAP00000052528, SLC35A5
Mixed, incl. HELP, and SKAP family: KIAA1755, EPB41L4A, ITM2C, ARHGAP1, EML6, SKAP2, SLC6A7, ANKRD50, RAB3C, ZNF500, ELAVL2, EML5, AGAP1, MAP3K20, SLC35A5
Mixed, incl. Proline:sodium symporter activity, and Negative regulation of endocytic recycling: KIAA1755, EPB41L4A, ARHGAP1, EML6, SLC6A7
Mixed, incl. SKAP family, and Positive regulation of mitotic DNA damage checkpoint: SKAP2, ANKRD50, RAB3C, ZNF500, ELAVL2, EML5, MAP3K20
Mixed, incl. Protein of unknown function (DUF1115), and Zinc finger in transposases and transcription factors: ZBTB47, PRDM11, RNF103, RWDD2A, ZBTB47-2
Mixed, incl. TRAM1-like protein, and HMG box A DNA-binding domain, conserved site: SLC25A21, HIVEP3, TRAM1, ZBTB34, HMGB3, ENSFCAP00000028410, PAX9, WBP2, FAM107B, MMD, LAX1, AGAP3, LOC105259618, LOC101089843, ZCCHC14, HILPDA, TRAM2
Mixed, incl. TRAM1-like protein, and Protein of unknown function (DUF1151): SLC25A21, PAX9, FAM107B, AGAP3, LOC101089843, ZCCHC14, TRAM2
7SK snRNA binding: HEXIM1, MEPCE, HEXIM2, LARP7, CDK9, CCNT1, CCNT2
Mixed, incl. HMG box A DNA-binding domain, conserved site, and GRAM domain: ZBTB34, HMGB3, ENSFCAP00000028410, WBP2, MMD, HILPDA
Mixed, incl. Transport of nucleotide sugars, and EamA-like transporter family: SLC35A4, SLC35G2, SDK2, SLC6A17, M3W4G5_FELCA, BICC1, SLC35D3, SLC35E1, M3WP82_FELCA, PCDH10, SLC35G1, SLC35C1, ANKRD37, SLC35F1, ZNF516, HACE1, TMEM230, SLC35D2, SLC35B2, SLC35E2, MTURN, CA5A, SLC35B4, ENSFCAP00000043126, C1orf141, SLC35C2, SLC35B3, PNKD, CE1H17orf67, CHID1, COL20A1, KANK3, KIAA1324
Mixed, incl. Transport of nucleotide sugars, and Sugar phosphate transporter domain: SLC35A4, SDK2, BICC1, SLC35E1, SLC35G1, SLC35C1, SLC35F1, ZNF516, SLC35D2, SLC35B2, SLC35E2, SLC35B4, ENSFCAP00000043126, C1orf141, SLC35C2, SLC35B3, CHID1, COL20A1
Transport of nucleotide sugars, and EamA-like transporter family: SLC35A4, SLC35E1, SLC35G1, SLC35C1, SLC35D2, SLC35B2, SLC35B4, C1orf141, SLC35C2, SLC35B3, CHID1, COL20A1
Transport of nucleotide sugars, and EamA-like transporter family: SLC35E1, SLC35G1, SLC35C1, SLC35B2, C1orf141
SLC35B1-4/HUT1, and UDP-glucuronic acid transmembrane transport: SLC35A4, SLC35D2, SLC35B4, SLC35B3, CHID1
Mixed, incl. Transmembrane protein 230, and EIG121-like: M3W4G5_FELCA, SLC35D3, M3WP82_FELCA, PCDH10, ANKRD37, HACE1, TMEM230, CA5A, PNKD, CE1H17orf67, KIAA1324
Transmembrane protein 230, and Hydroxyacylglutathione hydrolase: M3W4G5_FELCA, SLC35D3, PCDH10, TMEM230, PNKD
Mixed, incl. Scramblase , and XK-related protein: KLHL17, SMPDL3B, VPS13D, KLHL33, KLHL38, DHRS7, EPCAM, PM20D2, LOC101090641, XKR9, M3WUX1_FELCA, CCDC141, ANO5, SAMD1, RFTN2, PLSCR5, LOC101086249, XKR8, ENSFCAP00000032933, ARL6IP6, USP28, TRIM55, HECTD1, KLHL23, LOC101081405, ENSFCAP00000051272, KIAA2013, UBR3, LMO7, PLBD2, AKAP14, HECTD3
Mixed, incl. Kelch, and SPRY domain: KLHL17, KLHL33, KLHL38, PM20D2, LOC101090641, XKR9, CCDC141, ANO5, SAMD1, RFTN2, PLSCR5, ARL6IP6, USP28, TRIM55, HECTD1, KLHL23, LOC101081405, UBR3, LMO7, PLBD2, AKAP14
Mostly uncharacterized, incl. Domain of unknown function DUF4757, and FKBP3, basic tilted helix bundle domain: KLHL17, KLHL33, KLHL38, PM20D2, XKR9, CCDC141, ANO5, PLSCR5, USP28, HECTD1, KLHL23, UBR3, LMO7
Mixed, incl. Domain of unknown function DUF4757, and FKBP3, basic tilted helix bundle domain: USP28, HECTD1, KLHL23, UBR3, LMO7
Mixed, incl. Bacterial exopeptidase dimerisation domain, and Scramblase: KLHL17, KLHL33, PM20D2, ANO5, PLSCR5
Mixed, incl. Diapedesis, and Foam cell differentiation: LOC101090641, SAMD1, TRIM55, LOC101081405, AKAP14
Mixed, incl. Scramblase , and Protein THEMIS: SMPDL3B, VPS13D, DHRS7, EPCAM, M3WUX1_FELCA, LOC101086249, XKR8, ENSFCAP00000032933, ENSFCAP00000051272, KIAA2013, HECTD3
Mixed, incl. Positive regulation of mitophagy, and Histone methyltransferase activity (H3-K27 specific): VPS13D, DHRS7, ENSFCAP00000032933, KIAA2013, HECTD3
RNA Polymerase III Transcription Initiation From Type 1 Promoter, and RNA polymerase I complex: POLR3GL, POLR3H, GTF3A, GTF3C5, POLR2E, POLR1A, POLR1C, GTF3C1, POLR3C, ZNRD1, GTF3C2, POLR3B, CRCP, TWISTNB, BRF2, GTF3C4, ENSFCAP00000027305, POLR3K, TBPL2, POLR3G, GTF3C3, POLR3F, POLR3E, CD3EAP, BRF1, POLR1E, POLR1B, RRN3, BDP1, POLR3A, ENSFCAP00000058404
Mixed, incl. Septin complex, and Cdc42 effector: PCMTD1, CDC42EP2, SEPTIN2, LENG8, LYG2, LOC102899310, LOC101096522, BRSK1, UNK, SEPTIN4, TEX14, CRIM1, ARHGEF10, BPIFB2, SEPTIN14, TTYH1, ZBTB1, TMEM250, SEPTIN7, RASGEF1B, ARHGAP12, SEPTIN5, SEPTIN6, LSMEM1, GIPC2, SEPTIN8, ZFAND2A, PPP1R12B, BRSK2, CDC42EP5, KCNG2, SEPTIN12, VSTM1, SEPTIN9, CNIH3, TRIM67, LY6D, SEPTIN3, EFHD2, MISP3, CCDC42, SEPTIN10, SEPTIN11, EFHD1, SLC25A32, LAIR1, LOC111558116, SEPTIN1, CDC42EP1, ENSFCAP00000062137
Mixed, incl. Septin complex, and Cdc42 effector: CDC42EP2, SEPTIN2, LENG8, LOC102899310, LOC101096522, UNK, SEPTIN4, TEX14, CRIM1, SEPTIN14, TTYH1, TMEM250, SEPTIN7, RASGEF1B, ARHGAP12, SEPTIN5, SEPTIN6, GIPC2, SEPTIN8, CDC42EP5, SEPTIN12, VSTM1, SEPTIN9, SEPTIN3, MISP3, SEPTIN10, SEPTIN11, LAIR1, LOC111558116, SEPTIN1, CDC42EP1, ENSFCAP00000062137
Septin complex, and Cdc42 effector: CDC42EP2, SEPTIN2, LOC101096522, SEPTIN4, TEX14, CRIM1, SEPTIN14, TMEM250, SEPTIN7, RASGEF1B, ARHGAP12, SEPTIN5, SEPTIN6, GIPC2, SEPTIN8, SEPTIN12, SEPTIN9, SEPTIN3, MISP3, SEPTIN10, SEPTIN11, SEPTIN1, CDC42EP1
RNA polymerase III complex, and RNA polymerase I complex: POLR3GL, POLR3H, POLR2E, POLR1A, POLR1C, POLR3C, ZNRD1, POLR3B, CRCP, TWISTNB, BRF2, ENSFCAP00000027305, POLR3K, TBPL2, POLR3G, POLR3F, POLR3E, CD3EAP, BRF1, POLR1E, POLR1B, RRN3, BDP1, POLR3A, ENSFCAP00000058404
Septin complex: SEPTIN2, LOC101096522, SEPTIN4, TEX14, SEPTIN14, TMEM250, SEPTIN7, SEPTIN5, SEPTIN6, SEPTIN8, SEPTIN12, SEPTIN9, SEPTIN3, SEPTIN10, SEPTIN11, SEPTIN1
Septin: SEPTIN2, LOC101096522, SEPTIN7, SEPTIN5, SEPTIN6, SEPTIN8, SEPTIN12, SEPTIN9, SEPTIN10, SEPTIN11, SEPTIN1
Septin: SEPTIN2, SEPTIN7, SEPTIN5, SEPTIN6, SEPTIN9, SEPTIN11
RNA polymerase III complex: POLR3GL, POLR3H, POLR3C, POLR3B, CRCP, ENSFCAP00000027305, POLR3K, POLR3G, POLR3F, POLR3E, POLR3A
Mixed, incl. Cell shape, and PDZ domain-containing protein GIPC1/2/3: CDC42EP2, CRIM1, RASGEF1B, ARHGAP12, GIPC2
Mixed, incl. Tweety, and SAC3/GANP family: LENG8, TTYH1, CDC42EP5, VSTM1, LAIR1
Mostly uncharacterized, incl. EF-hand domain-containing protein D1/2, and Cornichon: PCMTD1, LYG2, BRSK1, ARHGEF10, BPIFB2, ZBTB1, LSMEM1, ZFAND2A, PPP1R12B, BRSK2, KCNG2, CNIH3, TRIM67, LY6D, EFHD2, CCDC42, EFHD1, SLC25A32
Mostly uncharacterized, incl. Cornichon, and FAD transport: PCMTD1, BRSK1, ZBTB1, LSMEM1, ZFAND2A, PPP1R12B, BRSK2, KCNG2, CNIH3, CCDC42, SLC25A32
Mixed, incl. Cornichon, and Potassium channel, voltage dependent, Kv6: BRSK1, PPP1R12B, BRSK2, KCNG2, CNIH3, CCDC42
